Folate metabolism in Citrobacter youngae ATCC 29220
Subsystem of AGORA2 Citrobacter youngae ATCC 29220, a genome-scale metabolic model of Citrobacter youngae ATCC 29220, version 2.01. It holds 28 reactions and 21 genes.

- chorismate + L-glutamine -> 4-amino-4-deoxychorismate + L-glutamate in the cytosol. 4-amino-4-deoxychorismate synthase (EC 2.6.1.85), encoded by 500640.5.1912_22.peg or 500640.5.402_21.peg. MetaNetX MNXR30623.
- 4-amino-4-deoxychorismate -> 4-Aminobenzoate + proton + Pyruvate in the cytosol. 4-aminobenzoate synthase (EC 4.1.3.38), encoded by 500640.5.1106.peg. MetaNetX MNXR467.
- 2-Amino-4-hydroxy-6-hydroxymethyl-7,8-dihydropteridine + 4-Aminobenzoate -> Dihydropteroate + Water in the cytosol. dihydropteroate synthase (EC 2.5.1.15), encoded by 500640.5.peg.3850. MetaNetX MNXR1587.
- ATP + Dihydropteroate + L-glutamate -> ADP + 7,8-Dihydrofolate + proton + hydrogenphosphate in the cytosol. dihydrofolate synthase (EC 6.3.2.12), encoded by 500640.5.2459_11_19.peg. MetaNetX MNXR32670.
- 7,8-Dihydrofolate + Nicotinamide adenine dinucleotide phosphate <-> Folate + Nicotinamide adenine dinucleotide phosphate - reduced in the cytosol. dihydrofolate reductase (EC 1.5.1.3), encoded by 500640.5.peg.1494 or 500640.5.peg.851. MetaNetX MNXR2269.
- 7,8-Dihydrofolate + proton + Nicotinamide adenine dinucleotide phosphate - reduced <-> Nicotinamide adenine dinucleotide phosphate + 5,6,7,8-Tetrahydrofolate in the cytosol. Dihydrofolate Reductase (EC 1.5.1.3), encoded by 500640.5.851_12.peg. Rhea 15012; KEGG R00939; MetaNetX MNXR97401.
- ATP + 4 L-glutamate + 5,6,7,8-Tetrahydrofolate -> pentaglutamyl folate (THF) + ADP + 3 Water + proton + hydrogenphosphate in the cytosol. Folylpolyglutamate Synthetase (EC 6.3.2.17), encoded by 500640.5.peg.2459.
- ATP + L-glutamate + 5,6,7,8-Tetrahydrofolate -> ADP + proton + hydrogenphosphate + Tetrahydrofolyl-[Glu](2) in the cytosol. TetrahydrofolateL-glutamate gamma-ligase (ADP-forming) (EC 6.3.2.17), encoded by 500640.5.2459_11_19.peg. MetaNetX MNXR82872.
- 4-Aminobenzoate + 6-hydroxymethyl-dihydropterin pyrophosphate -> Dihydropteroate + Diphosphate in the cytosol. dihydropteroate synthase (EC 2.5.1.15), encoded by 500640.5.peg.3850.
- 2-Amino-4-hydroxy-6-hydroxymethyl-7,8-dihydropteridine diphosphate + 4-Aminobenzoate -> Dihydropteroate + Diphosphate in the cytosol. dihydropteroate synthase (EC 2.5.1.15), encoded by 500640.5.3850.peg. MetaNetX MNXR69004.
- 10-Formyltetrahydrofolate + ATP + 4 L-glutamate -> 10-formyltetrahydrofolate-[Glu](5) + ADP + 3 Water + proton + hydrogenphosphate in the cytosol. Folylpolyglutamate Synthetase (10Fthf) (EC 6.3.2.17), encoded by 500640.5.peg.2459. MetaNetX MNXR81305.
- 7,8-dihydroneopterin 3-triphosphate(4-) + 3 Water -> Dihydroneopterin + 2 proton + 3 hydrogenphosphate in the cytosol. alkaline phosphatase (Dihydroneopterin) (EC 3.1.3.1), encoded by 500640.5.peg.2909. MetaNetX MNXR603.
- Dihydroneopterin -> 2-Amino-4-hydroxy-6-hydroxymethyl-7,8-dihydropteridine + glycolaldehyde in the cytosol. dihydroneopterin aldolase (EC 4.1.2.25), encoded by 500640.5.3716_7.peg. MetaNetX MNXR1567.
- 2-Amino-4-hydroxy-6-hydroxymethyl-7,8-dihydropteridine + ATP -> 2-Amino-4-hydroxy-6-hydroxymethyl-7,8-dihydropteridine diphosphate + AMP + proton in the cytosol. 2-amino-4-hydroxy-6-hydroxymethyldihydropteridine diphosphokinase (EC 2.7.6.3), encoded by 500640.5.943.peg. MetaNetX MNXR55638.
- Dihydroneopterin -> 6-hydroxymethyl dihydropterin + glycolaldehyde in the cytosol. dihydroneopterin aldolase (EC 4.1.2.25), encoded by 500640.5.peg.3716.
- 6-hydroxymethyl dihydropterin + ATP -> 6-hydroxymethyl-dihydropterin pyrophosphate + AMP + proton in the cytosol. 6-hydroxymethyl-dihydropterin pyrophosphokinase (EC 2.7.6.3), encoded by 500640.5.peg.943.
- meso-2,6-Diaminoheptanedioate + Water + Nicotinamide adenine dinucleotide phosphate <-> proton + L-2-Amino-6-oxopimelate + Nicotinamide adenine dinucleotide phosphate - reduced + Ammonium in the cytosol. Meso-diaminopimelate D-dehydrogenase (EC 1.4.1.16), encoded by 500640.5.4244.peg. MetaNetX MNXR93769.
- 7,8-dihydroneopterin 3-triphosphate(4-) + Water -> Dihydroneopterin monophosphate + proton + Diphosphate in the cytosol. Dihydroneopterin triphosphate pyrophosphatase (EC 3.6.1.-), no gene assigned. MetaNetX MNXR1717.
- Dihydroneopterin monophosphate + Water -> Dihydroneopterin + hydrogenphosphate in the cytosol. Dihydroneopterin monophosphate dephosphorylase (EC 3.6.1.-), no gene assigned. MetaNetX MNXR1716.
- 5-formyltetrahydrofolate(2-) + ATP -> ADP + 5,10-Methenyltetrahydrofolate + hydrogenphosphate in the cytosol. 5-Formethyltetrahydrofolate Cyclo-Ligase (EC 6.3.3.2), encoded by 500640.5.peg.4314. Rhea 10491; KEGG R02301; MetaNetX MNXR99668.
- Water + 5,10-Methenyltetrahydrofolate <-> 10-Formyltetrahydrofolate + proton in the cytosol. Methenyltetrahydrofolate Cyclohydrolase (EC 3.5.4.9), encoded by 500640.5.peg.3046. Rhea 23703; KEGG R01655; MetaNetX MNXR101748.
- 10-Formyltetrahydrofolate + Water -> Formate + proton + 5,6,7,8-Tetrahydrofolate in the cytosol. formyltetrahydrofolate deformylase (EC 3.5.1.10), encoded by 500640.5.peg.1831. MetaNetX MNXR2317.
- 5,10-Methylenetetrahydrofolate + Nicotinamide adenine dinucleotide phosphate <-> 5,10-Methenyltetrahydrofolate + Nicotinamide adenine dinucleotide phosphate - reduced in the cytosol. Methylenetetrahydrofolate Dehydrogenase (NADP) (EC 1.5.1.5), encoded by 500640.5.peg.3046. Rhea 22815; KEGG R01220; MetaNetX MNXR101749.
- 5-Methyltetrahydrofolate + Nicotinamide adenine dinucleotide phosphate <-> 2 proton + 5,10-Methylenetetrahydrofolate + Nicotinamide adenine dinucleotide phosphate - reduced in the cytosol. methylenetetrahydrofolate reductase NADPH2 (EC 1.5.1.20), encoded by 500640.5.peg.4603. MetaNetX MNXR3645.
- GTP + Water -> Formamidopyrimidine nucleoside triphosphate in the cytosol. GTP 7, 8-8, 9-Dihydrolase (EC 3.5.4.16), encoded by 500640.5.peg.2293. MetaNetX MNXR2834.
- Formamidopyrimidine nucleoside triphosphate + Water -> 2,5-Diaminopyrimidine nucleoside triphosphate + Formate + proton in the cytosol. Formamidopyrimidine Nucleoside Triphosphate 7, 8-8, 9-Dihydrolase (EC 3.5.4.16), encoded by 500640.5.peg.2293. MetaNetX MNXR85297.
- 2,5-Diaminopyrimidine nucleoside triphosphate -> 2,5-Diamino-6-(5-triphosphoryl-3,4-trihydroxy-2-oxopentyl)- amino-4-oxopyrimidine in the cytosol. GTP 7, 8-8, 9-Dihydrolase (EC 3.5.4.16), encoded by 500640.5.peg.2293. MetaNetX MNXR74388.
- 7,8-dihydroneopterin 3-triphosphate(4-) + Water -> 2,5-Diamino-6-(5-triphosphoryl-3,4-trihydroxy-2-oxopentyl)- amino-4-oxopyrimidine in the cytosol. 2-Amino-4-Hydroxy-6- (Erythro-1, 2, 3-Trihydroxypropyl) Dihydropteridine Triphosphate 7, 8-8, 9-Dihydrolase (EC 3.5.4.16), encoded by 500640.5.peg.2293. MetaNetX MNXR74304.

Genes: 500640.5.1106.peg, 500640.5.1912_22.peg, 500640.5.402_21.peg, 500640.5.peg.2909, 500640.5.4244.peg, 500640.5.peg.1494, 500640.5.peg.851, 500640.5.851_12.peg, 500640.5.2459_11_19.peg, 500640.5.3716_7.peg, 500640.5.peg.3716, 500640.5.peg.3850, 500640.5.3850.peg, 500640.5.peg.2459, 500640.5.peg.4314, 500640.5.peg.1831, 500640.5.943.peg, 500640.5.peg.943, 500640.5.peg.4603, 500640.5.peg.3046, 500640.5.peg.2293